Target: Sgsm1
Organism: Mus musculus (translated from human by orthology)
Identifier: B2RQR5

Regulation collected from pathway and interaction resources:
Binding partners, no direction known: Cetn1 [HINT, HuRI, IntAct; PMID 33961781, 25416956, 31515488, 32296183]; Cetn2 [HINT, HuRI, IntAct; PMID 33961781, 35271311, 25416956, 32296183]; Cetn3 [HINT, HuRI, IntAct; PMID 33961781, 25416956, 32296183]